EMBL GEMs Lutibacter maritimus DSM 24450: Nitrogen metabolism
Organism: Lutibacter maritimus DSM 24450
8 reactions and 5 genes.
The model file names no subsystems; reactions are grouped by the subsystem or pathway that their identifiers have in BiGG, VMH, KEGG or MetaCyc, so a group may be only a fragment of its pathway.

1. Agmatine deaminase (AGMDA), EC 3.5.3.12
   Agmatine + H2O → H+ + Ammonium + N-Carbamoylputrescine  (cytosol)
   Genes: WP_090222838.1

2. N-carbamoylputrescine amidohydrolase (CBPAH)
   2 H+ + 2 H2O + N-Carbamoylputrescine → Bicarbonate + Ammonium + Putrescine  (cytosol)
   Genes: WP_090222836.1

3. Allantoinase (ALLTN), EC 3.5.2.5
   Allantoin + H2O → Allantoate + H+  (cytosol)
   Genes: WP_090223440.1

4. GLYCL 2 (GLYCL_2), EC 2.1.2.10
   CO2 + 5,10-Methylenetetrahydrofolate + NADH + Ammonium → Glycine + NAD+ + 5,6,7,8-Tetrahydrofolate  (cytosol)
   Genes: WP_090222798.1

5. Ferredoxin-Nitrite Reductase (NOR_syn), EC 1.7.7.1
   8 H+ + Nitrite + 6 Reduced ferredoxin → 2 H2O + Ammonium + 6 Oxidized ferredoxin  (cytosol)

6. Nitric Oxide reductase (cytochrome b) periplasmic (NORZpp)
   Menaquinol 8 [cytosol] + 2 Nitric oxide [periplasm] → Menaquinone 8 [cytosol] + H2O [periplasm] + Nitrous oxide [periplasm]
   Genes: WP_090225066.1

7. Nitrite Reductase (Ubiquinole-8, periplasm) (NTRIR3pp)
   3 Ubiquinol-8 [cytosol] + 2 H+ [periplasm] + Nitrite [periplasm] → 3 Ubiquinone-8 [cytosol] + 2 H2O [periplasm] + Ammonium [periplasm]

8. Ureidoglycolate hydrolase (UGLYCH), EC 3.5.3.19
   2 H+ + H2O + (-)-Ureidoglycolate → CO2 + Glyoxylate + 2 Ammonium  (cytosol)